MapMan bin: Solute transport > primary active transport > VHP PPase family
Species: Prasinoderma coloniale
Database: MapMan bin assignment (PLAZA 5.0)
Identifier: 24.1.4
Parent bin: Solute transport > primary active transport
Child terms with annotated genes: Solute transport > primary active transport > VHP PPase family > proton-translocating pyrophosphatase (VHP1) (2); Solute transport > primary active transport > VHP PPase family > proton-translocating pyrophosphatase (VHP2) (1)

Solute transport > primary active transport > VHP PPase family > proton-translocating pyrophosphatase (VHP1) (2):
PRCOL_00003551, PRCOL_00003687

Solute transport > primary active transport > VHP PPase family > proton-translocating pyrophosphatase (VHP2) (1):
PRCOL_00007020
